Clusters of the STRING functional association network
Organism: Henriciella pelagia

Protein histidine kinase activity, and cheY-homologous receiver domain: GCA_002088945_00028; GCA_002088945_00140; GCA_002088945_00141; GCA_002088945_00190; GCA_002088945_00476; GCA_002088945_00569; GCA_002088945_00618; GCA_002088945_00667; GCA_002088945_00680; GCA_002088945_00798; GCA_002088945_01327; GCA_002088945_01330; GCA_002088945_01404; GCA_002088945_01405; GCA_002088945_01407; GCA_002088945_01408; GCA_002088945_01422; GCA_002088945_01423; GCA_002088945_01485; GCA_002088945_01605; GCA_002088945_01611; GCA_002088945_01624; GCA_002088945_01648; GCA_002088945_01649; GCA_002088945_01801; GCA_002088945_01810; GCA_002088945_01817; GCA_002088945_01930; GCA_002088945_02014; GCA_002088945_02193; GCA_002088945_02284; GCA_002088945_02442; GCA_002088945_02541; GCA_002088945_02547; GCA_002088945_02581; GCA_002088945_02662; GCA_002088945_02730; GCA_002088945_02731; GCA_002088945_02732; GCA_002088945_03002; GCA_002088945_03014; GCA_002088945_03133; GCA_002088945_03198; GCA_002088945_03201; GCA_002088945_03283
Protein histidine kinase activity, and cheY-homologous receiver domain: GCA_002088945_00028; GCA_002088945_00140; GCA_002088945_00141; GCA_002088945_00190; GCA_002088945_00476; GCA_002088945_00569; GCA_002088945_00618; GCA_002088945_00680; GCA_002088945_00798; GCA_002088945_01327; GCA_002088945_01330; GCA_002088945_01404; GCA_002088945_01405; GCA_002088945_01407; GCA_002088945_01408; GCA_002088945_01422; GCA_002088945_01423; GCA_002088945_01605; GCA_002088945_01611; GCA_002088945_01624; GCA_002088945_01648; GCA_002088945_01649; GCA_002088945_01810; GCA_002088945_01817; GCA_002088945_01930; GCA_002088945_02014; GCA_002088945_02193; GCA_002088945_02284; GCA_002088945_02547; GCA_002088945_02581; GCA_002088945_02662; GCA_002088945_02730; GCA_002088945_02731; GCA_002088945_02732; GCA_002088945_03002; GCA_002088945_03014; GCA_002088945_03133; GCA_002088945_03283
Protein histidine kinase activity, and Helix_turn_helix, Lux Regulon: GCA_002088945_00028; GCA_002088945_00140; GCA_002088945_00141; GCA_002088945_00190; GCA_002088945_00476; GCA_002088945_00569; GCA_002088945_00618; GCA_002088945_00680; GCA_002088945_00798; GCA_002088945_01404; GCA_002088945_01405; GCA_002088945_01407; GCA_002088945_01408; GCA_002088945_01422; GCA_002088945_01423; GCA_002088945_01605; GCA_002088945_01611; GCA_002088945_01624; GCA_002088945_01648; GCA_002088945_01649; GCA_002088945_01810; GCA_002088945_01817; GCA_002088945_01930; GCA_002088945_02014; GCA_002088945_02193; GCA_002088945_02547; GCA_002088945_02581; GCA_002088945_02662; GCA_002088945_02730; GCA_002088945_02731; GCA_002088945_03002; GCA_002088945_03014; GCA_002088945_03133
Protein histidine kinase activity, and HWE histidine kinase: GCA_002088945_00028; GCA_002088945_00140; GCA_002088945_00141; GCA_002088945_00190; GCA_002088945_00476; GCA_002088945_00569; GCA_002088945_00618; GCA_002088945_00680; GCA_002088945_01404; GCA_002088945_01407; GCA_002088945_01408; GCA_002088945_01422; GCA_002088945_01605; GCA_002088945_01611; GCA_002088945_01624; GCA_002088945_01648; GCA_002088945_01649; GCA_002088945_01810; GCA_002088945_01817; GCA_002088945_01930; GCA_002088945_02014; GCA_002088945_02193; GCA_002088945_02547; GCA_002088945_02581; GCA_002088945_02662; GCA_002088945_03002; GCA_002088945_03014; GCA_002088945_03133
Protein histidine kinase activity, and HWE histidine kinase: GCA_002088945_00028; GCA_002088945_00140; GCA_002088945_00141; GCA_002088945_00190; GCA_002088945_00476; GCA_002088945_00569; GCA_002088945_00618; GCA_002088945_01404; GCA_002088945_01407; GCA_002088945_01408; GCA_002088945_01422; GCA_002088945_01624; GCA_002088945_01810; GCA_002088945_01817; GCA_002088945_01930; GCA_002088945_02014; GCA_002088945_02193; GCA_002088945_02547; GCA_002088945_02581; GCA_002088945_02662; GCA_002088945_03002; GCA_002088945_03014; GCA_002088945_03133
PAS domain, and Protein histidine kinase activity: GCA_002088945_00028; GCA_002088945_00141; GCA_002088945_00190; GCA_002088945_00569; GCA_002088945_01404; GCA_002088945_01407; GCA_002088945_01408; GCA_002088945_01422; GCA_002088945_01810; GCA_002088945_01817; GCA_002088945_01930; GCA_002088945_02014; GCA_002088945_02547; GCA_002088945_02662; GCA_002088945_03014; GCA_002088945_03133
PAS domain, and Diguanylate cyclase activity: GCA_002088945_00141; GCA_002088945_00569; GCA_002088945_01404; GCA_002088945_01408; GCA_002088945_01422; GCA_002088945_01810; GCA_002088945_01817; GCA_002088945_01930; GCA_002088945_02014; GCA_002088945_02662; GCA_002088945_03014
PAS domain: GCA_002088945_00141; GCA_002088945_00569; GCA_002088945_01404; GCA_002088945_01408; GCA_002088945_01930
HWE histidine kinase, and HWE histidine kinase: GCA_002088945_00667; GCA_002088945_01485; GCA_002088945_01801; GCA_002088945_02442; GCA_002088945_02541
Nitrogen fixation, and Dihydrouridine synthase (Dus): GCA_002088945_00374; GCA_002088945_00375; GCA_002088945_00376; GCA_002088945_00377; GCA_002088945_00378
Diguanylate cyclase activity, and Putative diguanylate phosphodiesterase: GCA_002088945_00244; GCA_002088945_01243; GCA_002088945_01260; GCA_002088945_02069; GCA_002088945_02302; GCA_002088945_02644
Ribosomal small subunit biogenesis, and tRNA pseudouridine synthesis: GCA_002088945_02836; GCA_002088945_02843; GCA_002088945_02844; GCA_002088945_02846; GCA_002088945_02848
Sigma-70, region 4, and HWE histidine kinase: GCA_002088945_00881; GCA_002088945_00882; GCA_002088945_00883; GCA_002088945_00884; GCA_002088945_01049
Flagellar assembly, and Bacterial-type flagellum organization: GCA_002088945_00122; GCA_002088945_00343; GCA_002088945_00501; GCA_002088945_00907; GCA_002088945_02010; GCA_002088945_02071; GCA_002088945_02072; GCA_002088945_02073; GCA_002088945_02074; GCA_002088945_02075; GCA_002088945_02076; GCA_002088945_02077; GCA_002088945_02078; GCA_002088945_02079; GCA_002088945_02080; GCA_002088945_02081; GCA_002088945_02082; GCA_002088945_02085; GCA_002088945_02086; GCA_002088945_02087; GCA_002088945_02088; GCA_002088945_02089; GCA_002088945_02090; GCA_002088945_02091; GCA_002088945_02093; GCA_002088945_02094; GCA_002088945_02095; GCA_002088945_02096; GCA_002088945_02097; GCA_002088945_02098; GCA_002088945_02099; GCA_002088945_02100; GCA_002088945_02101; GCA_002088945_02102; GCA_002088945_02104; GCA_002088945_02105; GCA_002088945_02107; GCA_002088945_02447; GCA_002088945_02650; GCA_002088945_03015; GCA_002088945_03284; GCA_002088945_03285; GCA_002088945_03286; GCA_002088945_03288; GCA_002088945_03289
Flagellar assembly: GCA_002088945_00501; GCA_002088945_02010; GCA_002088945_02071; GCA_002088945_02072; GCA_002088945_02073; GCA_002088945_02074; GCA_002088945_02075; GCA_002088945_02076; GCA_002088945_02077; GCA_002088945_02078; GCA_002088945_02079; GCA_002088945_02080; GCA_002088945_02081; GCA_002088945_02082; GCA_002088945_02085; GCA_002088945_02086; GCA_002088945_02087; GCA_002088945_02088; GCA_002088945_02089; GCA_002088945_02090; GCA_002088945_02091; GCA_002088945_02093; GCA_002088945_02094; GCA_002088945_02095; GCA_002088945_02096; GCA_002088945_02097; GCA_002088945_02098; GCA_002088945_02099; GCA_002088945_02100; GCA_002088945_02101; GCA_002088945_02102; GCA_002088945_02104; GCA_002088945_02105; GCA_002088945_02107; GCA_002088945_02650; GCA_002088945_03284; GCA_002088945_03285; GCA_002088945_03286; GCA_002088945_03288; GCA_002088945_03289
Flagellar assembly: GCA_002088945_00501; GCA_002088945_02010; GCA_002088945_02071; GCA_002088945_02072; GCA_002088945_02073; GCA_002088945_02074; GCA_002088945_02075; GCA_002088945_02076; GCA_002088945_02077; GCA_002088945_02078; GCA_002088945_02085; GCA_002088945_02086; GCA_002088945_02087; GCA_002088945_02088; GCA_002088945_02089; GCA_002088945_02090; GCA_002088945_02091; GCA_002088945_02093; GCA_002088945_02094; GCA_002088945_02095; GCA_002088945_02096; GCA_002088945_02097; GCA_002088945_02098; GCA_002088945_02099; GCA_002088945_02100; GCA_002088945_02101; GCA_002088945_02102; GCA_002088945_02104; GCA_002088945_02105; GCA_002088945_02107; GCA_002088945_02650; GCA_002088945_03286; GCA_002088945_03288; GCA_002088945_03289
Bacterial-type flagellum, and Bacterial flagellum biogenesis: GCA_002088945_02071; GCA_002088945_02072; GCA_002088945_02073; GCA_002088945_02074; GCA_002088945_02075; GCA_002088945_02076; GCA_002088945_02077; GCA_002088945_02078; GCA_002088945_02085; GCA_002088945_02086; GCA_002088945_02087; GCA_002088945_02088; GCA_002088945_02089; GCA_002088945_02090; GCA_002088945_02091; GCA_002088945_02094; GCA_002088945_02096; GCA_002088945_02097; GCA_002088945_02098; GCA_002088945_02099; GCA_002088945_02100; GCA_002088945_02101; GCA_002088945_02102; GCA_002088945_02104; GCA_002088945_02105; GCA_002088945_02107; GCA_002088945_03286; GCA_002088945_03288
Bacterial-type flagellum basal body, and Bacterial-type flagellum assembly: GCA_002088945_02071; GCA_002088945_02072; GCA_002088945_02073; GCA_002088945_02074; GCA_002088945_02075; GCA_002088945_02076; GCA_002088945_02077; GCA_002088945_02078; GCA_002088945_02085; GCA_002088945_02086; GCA_002088945_02088; GCA_002088945_02090; GCA_002088945_02091; GCA_002088945_02094; GCA_002088945_02096; GCA_002088945_02099; GCA_002088945_02100; GCA_002088945_02101; GCA_002088945_02102; GCA_002088945_02104; GCA_002088945_03286; GCA_002088945_03288
Bacterial-type flagellum basal body, and Bacterial flagellum biogenesis: GCA_002088945_02071; GCA_002088945_02072; GCA_002088945_02073; GCA_002088945_02074; GCA_002088945_02075; GCA_002088945_02076; GCA_002088945_02077; GCA_002088945_02078; GCA_002088945_02086; GCA_002088945_02088; GCA_002088945_02090; GCA_002088945_02091; GCA_002088945_02096; GCA_002088945_02099; GCA_002088945_02101
Bacterial-type flagellum basal body, distal rod, and Bacterial flagellum biogenesis: GCA_002088945_02086; GCA_002088945_02088; GCA_002088945_02090; GCA_002088945_02096; GCA_002088945_02099
Bacterial-type flagellum assembly, and ATPase-coupled ion transmembrane transporter activity: GCA_002088945_02071; GCA_002088945_02072; GCA_002088945_02073; GCA_002088945_02074; GCA_002088945_02078; GCA_002088945_02101
Chemotaxis, and Bacterial-type flagellum assembly: GCA_002088945_02087; GCA_002088945_02089; GCA_002088945_02097; GCA_002088945_02098; GCA_002088945_02105; GCA_002088945_02107
Horizontal gene transfer, and Subunit ChlI of Mg-chelatase: GCA_002088945_00122; GCA_002088945_00343; GCA_002088945_00907; GCA_002088945_02447; GCA_002088945_03015
Mixed, incl. Trypsin-like peptidase domain, and Two-component regulatory system: GCA_002088945_00420; GCA_002088945_00700; GCA_002088945_00701; GCA_002088945_00702; GCA_002088945_00703; GCA_002088945_00704; GCA_002088945_00705; GCA_002088945_00706; GCA_002088945_00707; GCA_002088945_00708; GCA_002088945_01280; GCA_002088945_03089
Mixed, incl. OsmC-like protein, and GlnD PII-uridylyltransferase: GCA_002088945_00703; GCA_002088945_00704; GCA_002088945_00705; GCA_002088945_00706; GCA_002088945_00708
Mixed, incl. Ribosomal protein S1-like RNA-binding domain, and 3-5 exonuclease: GCA_002088945_00054; GCA_002088945_00145; GCA_002088945_00162; GCA_002088945_00191; GCA_002088945_00295; GCA_002088945_00469; GCA_002088945_01918; GCA_002088945_02108; GCA_002088945_02325; GCA_002088945_02821; GCA_002088945_03276
Cellular response to virus, and Kinase activity: GCA_002088945_02880; GCA_002088945_02881; GCA_002088945_02883; GCA_002088945_02884; GCA_002088945_02885
Exoribonuclease activity, and Basal transcription factors: GCA_002088945_00145; GCA_002088945_00162; GCA_002088945_00295; GCA_002088945_01918; GCA_002088945_03276
Mixed, incl. Cytochrome complex assembly, and Oxidoreductase activity, acting on a sulfur group of donors, disulfide as acceptor: GCA_002088945_00709; GCA_002088945_00710; GCA_002088945_00711; GCA_002088945_00826; GCA_002088945_01767; GCA_002088945_01832; GCA_002088945_01897; GCA_002088945_01898; GCA_002088945_02293; GCA_002088945_02294; GCA_002088945_02295; GCA_002088945_02592; GCA_002088945_02642; GCA_002088945_02660; GCA_002088945_02703; GCA_002088945_02902; GCA_002088945_02903; GCA_002088945_02904; GCA_002088945_02905; GCA_002088945_02906; GCA_002088945_02908; GCA_002088945_03214
Mixed, incl. Oxidoreductase activity, acting on a sulfur group of donors, disulfide as acceptor, and AhpC/TSA family: GCA_002088945_00826; GCA_002088945_01832; GCA_002088945_01897; GCA_002088945_01898; GCA_002088945_02293; GCA_002088945_02294; GCA_002088945_02295; GCA_002088945_02592; GCA_002088945_02642; GCA_002088945_02660; GCA_002088945_02703; GCA_002088945_03214
Oxidoreductase activity, acting on a sulfur group of donors, disulfide as acceptor, and Thioredoxin: GCA_002088945_00826; GCA_002088945_01832; GCA_002088945_02642; GCA_002088945_02660; GCA_002088945_02703; GCA_002088945_03214
Cytochrome complex assembly: GCA_002088945_00709; GCA_002088945_00710; GCA_002088945_00711; GCA_002088945_02902; GCA_002088945_02904; GCA_002088945_02905; GCA_002088945_02906
